Organism: Mus musculus (translated from human by orthology)

Regulation collected from pathway and interaction resources:
- Ar (Androgen receptor) regulates transcription of [this gene product] [HTRIdb; PMID 20610535]
- Foxp3 (Forkhead box protein P3) regulates transcription of [this gene product] [HTRIdb; PMID 20554955]

Target: Fam171b
Identifier: Q14CH0
Protein name: Protein FAM171B